Protein modification > phosphorylation > TKL protein kinase superfamily > MLK protein kinase families > protein kinase (MLK-I)
Brassica napus, MapMan bin assignment (PLAZA 5.0)

Identifier: 18.4.1.31.1
Parent bin: Protein modification > phosphorylation > TKL protein kinase superfamily > MLK protein kinase families

Genes assigned to this bin (6):
A04p14900, A09p14250, A09p14830, C04p48960, C08p53670, C09p17950
